Organism: Tardiphaga robiniae 581, genome GCF_014189415.1 (Alphaproteobacteria); 14 of 15 orthologous groups of one pathway present.

- NuoB, NADH:ubiquinone oxidoreductase 20 kD subunit (chain B) or related Fe-S oxidoreductase (COG0377; EC 7.1.1.2): HB776_RS06405 (WP_170849720.1, 193 aa)
  a ubiquinone + NADH + 5 H(+)(in) = a ubiquinol + NAD(+) + 4 H(+)(out)
- NuoD, NADH:ubiquinone oxidoreductase 49 kD subunit (chain D) (COG0649; EC 7.1.1.2): HB776_RS06415 (WP_184516157.1, 397 aa)
  a ubiquinone + NADH + 5 H(+)(in) = a ubiquinol + NAD(+) + 4 H(+)(out)
- NuoK, NADH:ubiquinone oxidoreductase subunit 11 or 4L (chain K) (COG0713; EC 7.1.1.2): HB776_RS06455 (WP_068730883.1, 102 aa)
  a ubiquinone + NADH + 5 H(+)(in) = a ubiquinol + NAD(+) + 4 H(+)(out)
- NuoA, NADH:ubiquinone oxidoreductase subunit 3 (chain A) (COG0838; EC 7.1.1.2): HB776_RS06400 (WP_068730894.1, 121 aa)
  a ubiquinone + NADH + 5 H(+)(in) = a ubiquinol + NAD(+) + 4 H(+)(out)
- NuoJ, NADH:ubiquinone oxidoreductase subunit 6 (chain J) (COG0839; EC 7.1.1.2): HB776_RS06450 (WP_068730884.1, 212 aa)
  a ubiquinone + NADH + 5 H(+)(in) = a ubiquinol + NAD(+) + 4 H(+)(out)
- NuoC, NADH:ubiquinone oxidoreductase 27 kD subunit (chain C) (COG0852; EC 7.1.1.2): HB776_RS06410 (WP_184516155.1, 204 aa)
  a ubiquinone + NADH + 5 H(+)(in) = a ubiquinol + NAD(+) + 4 H(+)(out)
- NuoH, NADH:ubiquinone oxidoreductase subunit 1 (chain H) (COG1005; EC 7.1.1.2): HB776_RS06440 (WP_089264558.1, 341 aa)
  a ubiquinone + NADH + 5 H(+)(in) = a ubiquinol + NAD(+) + 4 H(+)(out)
- NuoN, NADH:ubiquinone oxidoreductase subunit 2 (chain N) (COG1007; EC 7.1.1.2): HB776_RS06470 (WP_120290021.1, 478 aa)
  a ubiquinone + NADH + 5 H(+)(in) = a ubiquinol + NAD(+) + 4 H(+)(out)
- NuoM, NADH:ubiquinone oxidoreductase subunit 4 (chain M) (COG1008; EC 7.1.1.2): HB776_RS06465 (WP_068730881.1, 505 aa)
  a ubiquinone + NADH + 5 H(+)(in) = a ubiquinol + NAD(+) + 4 H(+)(out)
- NuoL, Membrane H+-translocase/NADH:ubiquinone oxidoreductase subunit 5 (chain L)/Multisubunit Na+/H+ antiporter, MnhA subunit (COG1009; EC 7.1.1.2): HB776_RS06460 (WP_184516159.1, 694 aa)
  a ubiquinone + NADH + 5 H(+)(in) = a ubiquinol + NAD(+) + 4 H(+)(out)
- NuoG, NADH dehydrogenase/NADH:ubiquinone oxidoreductase 75 kD subunit (chain G) (COG1034; EC 7.1.1.2): HB776_RS06435 (WP_175367128.1, 689 aa)
  a ubiquinone + NADH + 5 H(+)(in) = a ubiquinol + NAD(+) + 4 H(+)(out)
- NuoF, NADH:ubiquinone oxidoreductase, NADH-binding 51 kD subunit (chain F) (COG1894; EC 7.1.1.2): HB776_RS06430 (WP_068730888.1, 441 aa), HB776_RS21700 (WP_184512233.1, 523 aa)
  a ubiquinone + NADH + 5 H(+)(in) = a ubiquinol + NAD(+) + 4 H(+)(out)
- NuoE, NADH:ubiquinone oxidoreductase 24 kD subunit (chain E) (COG1905; EC 7.1.1.2): HB776_RS06425 (WP_244628502.1, 339 aa), HB776_RS21705 (WP_184512234.1, 163 aa)
  a ubiquinone + NADH + 5 H(+)(in) = a ubiquinol + NAD(+) + 4 H(+)(out)
- NDUFA12, NADH:ubiquinone oxidoreductase NDUFA12 subunit (Leigh syndrome) (COG3761): HB776_RS09105 (WP_184517027.1, 136 aa)
Not found in this genome: NuoI (COG1143)

Pathway or system: NADH dehydrogenase.
